Vesicle trafficking > post-Golgi trafficking > clathrin coated vesicle (CCV) machinery > AP-2 cargo adaptor complex > small subunit sigma (AP2S)
Fragaria vesca, MapMan bin assignment (PLAZA 5.0)

Identifier: 22.3.1.3.4
Parent bin: Vesicle trafficking > post-Golgi trafficking > clathrin coated vesicle (CCV) machinery > AP-2 cargo adaptor complex

Genes assigned to this bin (1):
- FvH4_2g38510
